Transport reactions in the metabolic network seed_Seed214092_1 of Yersinia pestis (part 1 of 2)

- Galactitol transport via PEP:Pyr PTS (rxn05567): galactitol 1-phosphate [cytoplasm] + pyruvate [cytoplasm] <=> galactitol [extracellular region] + phosphoenolpyruvate [cytoplasm]. Genes: peg.3003 and peg.3004 and peg.568
- ATP phosphohydrolase (polar-amino-acid-importing) (rxn05155): ATP [cytoplasm] + L-glutamine [extracellular region] + H2O [cytoplasm] => ADP [cytoplasm] + H(+) [cytoplasm] + L-glutamine [cytoplasm] + phosphate [cytoplasm]. Genes: peg.2562 and peg.2563 and peg.2564. EC 7.4.2.1
- ATP phosphohydrolase (polar-amino-acid-importing) (rxn05146): ATP [cytoplasm] + L-glutamate [extracellular region] + H2O [cytoplasm] => ADP [cytoplasm] + H(+) [cytoplasm] + L-glutamate [cytoplasm] + phosphate [cytoplasm]. Genes: peg.4047. EC 7.4.2.1
- TRANS-RXNBWI-115637.ce.maizeexp.GLT_GLT (rxn05297): H(+) (translocated) [extracellular region] + L-glutamate [extracellular region] <=> H(+) (translocated) [cytoplasm] + L-glutamate [cytoplasm]. Genes: peg.420
- Glycine betaine transport via ABC system (rxn05181): ATP [cytoplasm] + glycine betaine [extracellular region] + H2O [cytoplasm] => ADP [cytoplasm] + H(+) [cytoplasm] + glycine betaine [cytoplasm] + phosphate [cytoplasm]. Genes: peg.2683 and peg.2684 and peg.2685
- Glycine betaine transport via proton symport, reversible (rxn05579): H(+) (translocated) [extracellular region] + glycine betaine [extracellular region] <=> H(+) (translocated) [cytoplasm] + glycine betaine [cytoplasm]. Genes: peg.2544
- RXN0-1683.ce.maizeexp.GLYCEROL_GLYCEROL (rxn05581): glycerol [extracellular region] <=> glycerol [cytoplasm]. Genes: peg.269
- TRANS-RXNBWI-115637.ce.maizeexp.GLY_GLY (rxn05582): H(+) (translocated) [extracellular region] + glycine [extracellular region] <=> H(+) (translocated) [cytoplasm] + glycine [cytoplasm]. Genes: peg.2544 or peg.1939
- Hexadecanoate transport via proton symport (rxn10162): H(+) (translocated) [extracellular region] + hexadecanoate [extracellular region] <=> H(+) (translocated) [cytoplasm] + hexadecanoate [cytoplasm]. Genes: peg.2777
- hexanesulfonate transport via ABC system (rxn05585): 1-hexanesulfonic acid [extracellular region] + ATP [cytoplasm] + H2O [cytoplasm] => ADP [cytoplasm] + 1-hexanesulfonic acid [cytoplasm] + H(+) [cytoplasm] + phosphate [cytoplasm]. Genes: peg.3595 and peg.3597 and peg.3598
- Mercury (Hg+2) ABC transporter (rxn10343): ATP [cytoplasm] + Hg(2+) [cytoplasm] + H2O [cytoplasm] => ADP [cytoplasm] + Hg(2+) [extracellular region] + H(+) [cytoplasm] + phosphate [cytoplasm]. Genes: peg.3092 or peg.3784
- ATP phosphohydrolase (polar-amino-acid-importing) (rxn05164): L-histidine [extracellular region] + ATP [cytoplasm] + H2O [cytoplasm] => L-histidine [cytoplasm] + ADP [cytoplasm] + H(+) [cytoplasm] + phosphate [cytoplasm]. Genes: peg.2807 and peg.2808 and peg.2809 and peg.2810. EC 7.4.2.1
- (K++H+)-ATPase (rxn10168): ATP [cytoplasm] + K(+) [extracellular region] + H2O [cytoplasm] => ADP [cytoplasm] + H(+) [cytoplasm] + K(+) [cytoplasm] + phosphate [cytoplasm]. Genes: peg.2724 and peg.2725 and peg.2726. EC 7.2.2.6
- hydrogenase (ubiquinone-8: 2 protons) (rxn10118): 2 H(+) (translocated) [cytoplasm] + H2 [cytoplasm] + ubiquinone-8 [cytoplasm] => 2 H(+) (translocated) [extracellular region] + ubiquinol-8 [cytoplasm]. Genes: peg.1246. EC 1.18.99.1
- TRANS-RXNBWI-115637.ce.maizeexp.ILE_ILE (rxn05244): H(+) (translocated) [extracellular region] + L-isoleucine [extracellular region] <=> H(+) (translocated) [cytoplasm] + L-isoleucine [cytoplasm]. Genes: peg.3192
- Isethionate transport via ABC system (rxn05594): ATP [cytoplasm] + 2-hydroxyethane-1-sulfonate [extracellular region] + H2O [cytoplasm] => ADP [cytoplasm] + 2-hydroxyethane-1-sulfonate [cytoplasm] + H(+) [cytoplasm] + phosphate [cytoplasm]. Genes: peg.3595 and peg.3597 and peg.3598
- TRANS-RXNBWI-115525.ce.maizeexp.K+_K+ (rxn05596): H(+) (translocated) [extracellular region] + K(+) [cytoplasm] <=> H(+) (translocated) [cytoplasm] + K(+) [extracellular region]. Genes: peg.3728 or peg.406
- TRANS-RXN-187.ce (rxn05206): K(+) [extracellular region] <=> K(+) [cytoplasm]. Genes: peg.527 or peg.3120
- cysteate transport via ABC system (rxn05599): ATP [cytoplasm] + L-cysteate [extracellular region] + H2O [cytoplasm] => ADP [cytoplasm] + H(+) [cytoplasm] + L-cysteate [cytoplasm] + phosphate [cytoplasm]. Genes: peg.3595 and peg.3597 and peg.3598
- D-methionine transport via ABC system (rxn05183): D-methionine [extracellular region] + ATP [cytoplasm] + H2O [cytoplasm] => ADP [cytoplasm] + D-methionine [cytoplasm] + H(+) [cytoplasm] + phosphate [cytoplasm]. Genes: (peg.1201 and peg.1202 and peg.1203) or (peg.1428 and peg.1429 and peg.1430). EC 7.4.2.11
- L-methionine R-oxide transport via ABC system (rxn05614): ATP [cytoplasm] + L methionine R oxide [extracellular region] + H2O [cytoplasm] => ADP [cytoplasm] + H(+) [cytoplasm] + L methionine R oxide [cytoplasm] + phosphate [cytoplasm]. Genes: (peg.1201 and peg.1202 and peg.1203) or (peg.1428 and peg.1429 and peg.1430)
- nonpolar-amino-acid-transporting ATPase (rxn05219): ATP [cytoplasm] + L-methionine [extracellular region] + H2O [cytoplasm] => ADP [cytoplasm] + H(+) [cytoplasm] + L-methionine [cytoplasm] + phosphate [cytoplasm]. Genes: (peg.1201 and peg.1202 and peg.1203) or (peg.1428 and peg.1429 and peg.1430). EC 7.4.2.11
- ATP phosphohydrolase (Mg2+-importing) (rxn10571): ATP [cytoplasm] + Mg(2+) [extracellular region] + H2O [cytoplasm] => ADP [cytoplasm] + H(+) [cytoplasm] + Mg(2+) [cytoplasm] + phosphate [cytoplasm]. EC 7.2.2.14
- TRANS-RXN-141.ce (rxn05616): Mg(2+) [extracellular region] => Mg(2+) [cytoplasm]. Genes: peg.3801
- ABC-type manganese permease complex (rxn05149): ATP [cytoplasm] + Mn(2+) [extracellular region] + H2O [cytoplasm] => ADP [cytoplasm] + H(+) [cytoplasm] + Mn(2+) [cytoplasm] + phosphate [cytoplasm]. Genes: peg.2489 and peg.2490 and peg.2491 and peg.2492. EC 7.2.2.5
- manganese transport in via proton symport (rxn05618): H(+) (translocated) [extracellular region] + Mn(2+) [extracellular region] => H(+) (translocated) [cytoplasm] + Mn(2+) [cytoplasm]. Genes: peg.2992
- ATP phosphohydrolase (molybdate-importing) (rxn05619): ATP [cytoplasm] + molybdate [extracellular region] + H2O [cytoplasm] => ADP [cytoplasm] + H(+) [cytoplasm] + molybdate [cytoplasm] + phosphate [cytoplasm]. Genes: peg.1270 and peg.1271 and peg.1272. EC 7.3.2.5
- methanesulfonate transport via ABC system (rxn05621): ATP [cytoplasm] + methanesulfonate [extracellular region] + H2O [cytoplasm] => ADP [cytoplasm] + methanesulfonate [cytoplasm] + H(+) [cytoplasm] + phosphate [cytoplasm]. Genes: peg.3595 and peg.3597 and peg.3598
- TRANS-RXNBWI-115525.ce.maizeexp.NA+_NA+ (rxn05209): H(+) (translocated) [extracellular region] + Na(+) [cytoplasm] <=> H(+) (translocated) [cytoplasm] + Na(+) [extracellular region]. Genes: peg.2206 or peg.628
- NADH dehydrogenase (ubiquinone-8 & 3.5 protons) (rxn10122): 7 H(+) (translocated) [extracellular region] + 2 ubiquinol-8 [cytoplasm] + 2 NAD(+) [cytoplasm] <=> 7 H(+) (translocated) [cytoplasm] + 2 NADH [cytoplasm] + 2 ubiquinone-8 [cytoplasm] + 2 H(+) [cytoplasm]. Genes: peg.2590 and peg.2591 and peg.2592 and peg.2593 and peg.2594 and peg.2595 and peg.2596 and peg.2597 and peg.2598 and peg.2599 and peg.2600 and peg.2601 and peg.2602. EC 1.6.5.3
- TRANS-RXN-173.ce (rxn05466): NH4(+) [extracellular region] <=> NH4(+) [cytoplasm]. Genes: peg.3133
- nickel transport via ABC system (rxn05174): ATP [cytoplasm] + Ni(2+) [extracellular region] + H2O [cytoplasm] => ADP [cytoplasm] + H(+) [cytoplasm] + Ni(2+) [cytoplasm] + phosphate [cytoplasm]. Genes: peg.2707. EC 3.6.3.24
- NMN permease (rxn10181): beta-nicotinamide D-ribonucleotide [extracellular region] <=> beta-nicotinamide D-ribonucleotide [cytoplasm]. Genes: peg.1257
- TRANS-RXNAVI-26568.ce (rxn05468): O2 [extracellular region] <=> O2 [cytoplasm]
- Octadecanoate transport via proton symport (rxn10161): H(+) (translocated) [extracellular region] + octadecanoate [extracellular region] <=> H(+) (translocated) [cytoplasm] + octadecanoate [cytoplasm]. Genes: peg.2777
- phosphate-transporting ATPase (rxn05145): ADP [cytoplasm] + H(+) [cytoplasm] + 2 phosphate [cytoplasm] <=> ATP [cytoplasm] + phosphate [extracellular region] + H2O [cytoplasm]. Genes: (peg.2857 and peg.2858 and peg.2859) or peg.3193 or (peg.4051 and peg.4052 and peg.4053 and peg.4054). EC 7.3.2.1
- Inorganic phosphate transporter (rxn05312): H(+) (translocated) [cytoplasm] + phosphate [cytoplasm] => H(+) (translocated) [extracellular region] + phosphate [extracellular region]. Genes: peg.3924
- Pantothenate sodium symporter (rxn10180): Na(+) [extracellular region] + (R)-pantothenate [extracellular region] <=> Na(+) [cytoplasm] + (R)-pantothenate [cytoplasm]. Genes: peg.3628
- 3-phenylpropionate transport via proton symport, reversible (rxn10133): H(+) (translocated) [extracellular region] + 3-phenylpropanoate [extracellular region] <=> H(+) (translocated) [cytoplasm] + 3-phenylpropanoate [cytoplasm]. Genes: peg.2924
- Na+/Proline-L symporter (rxn05221): L-proline [extracellular region] + Na(+) [extracellular region] <=> L-proline [cytoplasm] + Na(+) [cytoplasm]. Genes: peg.1933
- nonpolar-amino-acid-transporting ATPase (rxn05165): L-proline [extracellular region] + ATP [cytoplasm] + H2O [cytoplasm] => ADP [cytoplasm] + L-proline [cytoplasm] + H(+) [cytoplasm] + phosphate [cytoplasm]. Genes: peg.2683 and peg.2684 and peg.2685. EC 3.6.3.22, 7.4.2
- putrescine transport via ABC system (rxn05163): putrescine [extracellular region] + ATP [cytoplasm] + H2O [cytoplasm] => ADP [cytoplasm] + putrescine [cytoplasm] + H(+) [cytoplasm] + phosphate [cytoplasm]. Genes: peg.1442 and peg.1443 and peg.1444 and peg.1445 and peg.2865 and peg.2866 and peg.2867 and peg.2870. EC 7.6.2.11, 7.6.2.16
- D-ribose transport out via ABC system (rxn05644): D-ribose [cytoplasm] + ATP [cytoplasm] + H2O [cytoplasm] => ADP [cytoplasm] + D-ribose [extracellular region] + H(+) [cytoplasm] + phosphate [cytoplasm]. Genes: (peg.1089 and peg.1090 and peg.189) or (peg.1089 and peg.1090 and peg.3591) or (peg.189 and peg.1893 and peg.1895 and peg.1896) or (peg.189 and peg.3297 and peg.3298 and peg.3300) or (peg.189 and peg.3919 and peg.3920 and peg.3921) or (peg.189 and peg.995 and peg.996) or (peg.1893 and peg.1895 and peg.1896 and peg.3591) or (peg.3297 and peg.3298 and peg.3300 and peg.3591) or (peg.3591 and peg.3919 and peg.3920 and peg.3921) or (peg.3591 and peg.995 and peg.996)
- TRANS-RXNBWI-115637.ce.maizeexp.SER_SER (rxn05307): H(+) (translocated) [extracellular region] + L-serine [extracellular region] <=> H(+) (translocated) [cytoplasm] + L-serine [cytoplasm]. Genes: peg.1432 or peg.1939 or peg.445
- sulfate transport in via proton symport (rxn05651): H(+) (translocated) [extracellular region] + sulfate [extracellular region] <=> H(+) (translocated) [cytoplasm] + sulfate [cytoplasm]
- spermidine transport via ABC system (rxn05175): spermidine [extracellular region] + ATP [cytoplasm] + H2O [cytoplasm] => ADP [cytoplasm] + spermidine [cytoplasm] + H(+) [cytoplasm] + phosphate [cytoplasm]. Genes: peg.1442 and peg.1443 and peg.1444 and peg.1445 and peg.2865 and peg.2866 and peg.2867 and peg.2870. EC 7.6.2.11
- succinate transport via proton symport (2 H) (rxn10154): 2 H(+) (translocated) [extracellular region] + succinate [extracellular region] <=> 2 H(+) (translocated) [cytoplasm] + succinate [cytoplasm]. Genes: peg.3948
- Succintate transport via proton symport (3 H) (rxn10157): 3 H(+) (translocated) [extracellular region] + succinate [extracellular region] <=> 3 H(+) (translocated) [cytoplasm] + succinate [cytoplasm]. Genes: peg.511
- Transport of succinate, extracellular (rxn05654): H(+) (translocated) [extracellular region] + succinate [extracellular region] <=> H(+) (translocated) [cytoplasm] + succinate [cytoplasm]. Genes: peg.1678
- sulfoacetate transport via ABC system (rxn05656): ATP [cytoplasm] + sulfoacetate [extracellular region] + H2O [cytoplasm] => ADP [cytoplasm] + sulfoacetate [cytoplasm] + H(+) [cytoplasm] + phosphate [cytoplasm]. Genes: peg.3595 and peg.3597 and peg.3598
- sulfate-transporting ATPase (rxn05153): ATP [cytoplasm] + sulfate [extracellular region] + H2O [cytoplasm] => ADP [cytoplasm] + H(+) [cytoplasm] + sulfate [cytoplasm] + phosphate [cytoplasm]. Genes: peg.3001 or (peg.3020 and peg.3021 and peg.3022 and peg.3023). EC 7.3.2.3
- ATP phosphohydrolase (taurine-importing) (rxn05172): ATP [cytoplasm] + taurine [extracellular region] + H2O [cytoplasm] => ADP [cytoplasm] + H(+) [cytoplasm] + taurine [cytoplasm] + phosphate [cytoplasm]. Genes: (peg.352 and peg.353 and peg.354) or (peg.3595 and peg.3597 and peg.3598). EC 7.6.2.7
- NAD(P) transhydrogenase (rxn10125): 2 H(+) (translocated) [extracellular region] + NADH [cytoplasm] + NADP(+) [cytoplasm] <=> 2 H(+) (translocated) [cytoplasm] + NAD(+) [cytoplasm] + NADPH [cytoplasm]. Genes: peg.3875 or (peg.2355 and peg.2356). EC 1.6.1.1
- Transport of thymidine, extracellular (rxn05200): H(+) (translocated) [extracellular region] + thymidine [extracellular region] <=> H(+) (translocated) [cytoplasm] + thymidine [cytoplasm]. Genes: peg.2993 and peg.597
- thiamine transport via ABC system (rxn05177): ATP [cytoplasm] + thiamine [extracellular region] + H2O [cytoplasm] => ADP [cytoplasm] + H(+) [cytoplasm] + thiamine [cytoplasm] + phosphate [cytoplasm]. Genes: peg.680 and peg.681 and peg.682. EC 7.6.2.15
- thiosulfate transport via ABC system (rxn05176): thiosulfate [extracellular region] + ATP [cytoplasm] + H2O [cytoplasm] => thiosulfate [cytoplasm] + ADP [cytoplasm] + H(+) [cytoplasm] + phosphate [cytoplasm]. Genes: peg.3020 or peg.3023. EC 7.3.2.3
- Tetradecanoate transport via proton symport (rxn10163): H(+) (translocated) [extracellular region] + tetradecanoate [extracellular region] <=> H(+) (translocated) [cytoplasm] + tetradecanoate [cytoplasm]. Genes: peg.2777
- nonpolar-amino-acid-transporting ATPase (rxn05168): L-valine [extracellular region] + ATP [cytoplasm] + H2O [cytoplasm] => ADP [cytoplasm] + L-valine [cytoplasm] + H(+) [cytoplasm] + phosphate [cytoplasm]. Genes: peg.3767 and peg.3768 and peg.3769 and peg.3770. EC 7.4.2.2
- TRANS-RXNBWI-115637.ce.maizeexp.VAL_VAL (rxn05669): H(+) (translocated) [extracellular region] + L-valine [extracellular region] <=> H(+) (translocated) [cytoplasm] + L-valine [cytoplasm]. Genes: peg.3192
- D-xylose transport via ABC system (rxn05167): D-xylose [extracellular region] + ATP [cytoplasm] + H2O [cytoplasm] => ADP [cytoplasm] + D-xylose [cytoplasm] + H(+) [cytoplasm] + phosphate [cytoplasm]. Genes: (peg.1406 and peg.1407) or (peg.3984 and peg.3985 and peg.3986)
- ZN2t4 (rxn05315): H(+) (translocated) [extracellular region] + Zn(2+) [cytoplasm] + K(+) [extracellular region] <=> H(+) (translocated) [cytoplasm] + Zn(2+) [extracellular region] + K(+) [cytoplasm]. Genes: peg.1258
- zinc transport via ABC system (rxn05150): ATP [cytoplasm] + Zn(2+) [extracellular region] + H2O [cytoplasm] => ADP [cytoplasm] + Zn(2+) [cytoplasm] + H(+) [cytoplasm] + phosphate [cytoplasm]. Genes: peg.2127 and peg.2128 and peg.2129. EC 7.2.2.20
- Vitamin ABC transport (rxn05187): ATP [cytoplasm] + Vitamin B12 [extracellular region] + H2O [cytoplasm] => ADP [cytoplasm] + H(+) [cytoplasm] + Vitamin B12 [cytoplasm] + phosphate [cytoplasm]. Genes: peg.2472 and peg.2474 and peg.3363
- L-arabinose transport via ABC system (rxn05173): L-arabinose [extracellular region] + ATP [cytoplasm] + H2O [cytoplasm] => ADP [cytoplasm] + L-arabinose [cytoplasm] + H(+) [cytoplasm] + phosphate [cytoplasm]. Genes: (peg.2308 and peg.2309 and peg.2310) or (peg.2526 and peg.2527)
- oligopeptide-transporting ATPase (rxn05543): ATP [cytoplasm] + L-alanyl-L-histidine [extracellular region] + H2O [cytoplasm] => ADP [cytoplasm] + L-alanyl-L-histidine [cytoplasm] + H(+) [cytoplasm] + phosphate [cytoplasm]. Genes: (peg.1385 and peg.1386) or (peg.2241 and peg.2242 and peg.2243 and peg.2244 and peg.2245) or peg.3140 or (peg.3953 and peg.3954 and peg.3955 and peg.3956 and peg.3957). EC 3.6.3.23
- Fructose transport via PEP:Pyr PTS (f6p generating) (rxn10175): beta-D-fructose 6-phosphate [cytoplasm] + pyruvate [cytoplasm] <=> D-fructose [extracellular region] + phosphoenolpyruvate [cytoplasm]. Genes: peg.3003 and peg.3004 and peg.568
- Lead (Pb+2) ABC transporter (rxn10344): Pb(2+) [cytoplasm] + ATP [cytoplasm] + H2O [cytoplasm] => ADP [cytoplasm] + Pb(2+) [extracellular region] + H(+) [cytoplasm] + phosphate [cytoplasm]. Genes: peg.3092 or peg.3784. EC 7.2.2
- D-galacturonate transport via proton symport, reversible (rxn05673): H(+) (translocated) [extracellular region] + beta-D-galacturonate [extracellular region] <=> H(+) (translocated) [cytoplasm] + beta-D-galacturonate [cytoplasm]. Genes: peg.735
- Gly-Cys ABC transporters (rxn12848): ATP [cytoplasm] + Gly-Cys [extracellular region] + H2O [cytoplasm] => ADP [cytoplasm] + H(+) [cytoplasm] + Gly-Cys [cytoplasm] + phosphate [cytoplasm]. Genes: (peg.1385 and peg.1386) or (peg.2241 and peg.2242 and peg.2243 and peg.2244 and peg.2245) or peg.3140 or (peg.3953 and peg.3954 and peg.3955 and peg.3956 and peg.3957)
- Gly-Try ABC transporters (rxn12851): ATP [cytoplasm] + Gly-Tyr [extracellular region] + H2O [cytoplasm] => ADP [cytoplasm] + H(+) [cytoplasm] + Gly-Tyr [cytoplasm] + phosphate [cytoplasm]. Genes: (peg.1385 and peg.1386) or (peg.2241 and peg.2242 and peg.2243 and peg.2244 and peg.2245) or peg.3140 or (peg.3953 and peg.3954 and peg.3955 and peg.3956 and peg.3957)
- Thiamine transporter (rxn09657): H(+) (translocated) [extracellular region] + thiamine [extracellular region] => H(+) (translocated) [cytoplasm] + thiamine [cytoplasm]. Genes: peg.1213
- Gly-Phe ABC transporters (rxn12850): ATP [cytoplasm] + Gly-Phe [extracellular region] + H2O [cytoplasm] => ADP [cytoplasm] + H(+) [cytoplasm] + Gly-Phe [cytoplasm] + phosphate [cytoplasm]. Genes: (peg.1385 and peg.1386) or (peg.2241 and peg.2242 and peg.2243 and peg.2244 and peg.2245) or peg.3140 or (peg.3953 and peg.3954 and peg.3955 and peg.3956 and peg.3957)
- D-galactose transport via ABC system (rxn05162): D-galactose [extracellular region] + ATP [cytoplasm] + H2O [cytoplasm] => D-galactose [cytoplasm] + ADP [cytoplasm] + H(+) [cytoplasm] + phosphate [cytoplasm]. Genes: peg.1609 and peg.1610 and peg.1611
- TRANS-RXNBWI-115637.ce.maizeexp.HIS_HIS (rxn05299): H(+) (translocated) [extracellular region] + L-histidine [extracellular region] <=> H(+) (translocated) [cytoplasm] + L-histidine [cytoplasm]. Genes: peg.3967
- D-mannose transport via PEP:Pyr PTS (rxn05610): D-mannose [extracellular region] + phosphoenolpyruvate [cytoplasm] <=> alpha-D-mannose 6-phosphate [cytoplasm] + pyruvate [cytoplasm]. Genes: peg.1841 and peg.1842 and peg.1843 and peg.3003 and peg.3004 and peg.568
- mannitol transport via PEP:Pyr PTS (rxn05617): D-mannitol 1-phosphate [cytoplasm] + pyruvate [cytoplasm] <=> D-mannitol [extracellular region] + phosphoenolpyruvate [cytoplasm]. Genes: peg.3003 and peg.3004 and peg.4011 and peg.568
- MOPS transport via ABC system (rxn05620): ATP [cytoplasm] + 3-(N-morpholino)propanesulfonate [extracellular region] + H2O [cytoplasm] => ADP [cytoplasm] + H(+) [cytoplasm] + 3-(N-morpholino)propanesulfonate [cytoplasm] + phosphate [cytoplasm]. Genes: peg.3595 and peg.3597 and peg.3598
- (rxn10120): 2 H(+) (translocated) [extracellular region] + nitrite [cytoplasm] + ubiquinone-8 [cytoplasm] + H2O [cytoplasm] <=> 2 H(+) (translocated) [cytoplasm] + ubiquinol-8 [cytoplasm] + nitrate [cytoplasm]. Genes: peg.3042 and peg.3043 and peg.3044
- TRANS-RXNBWI-115637.ce.maizeexp.PHE_PHE (rxn05306): H(+) (translocated) [extracellular region] + L-phenylalanine [extracellular region] <=> H(+) (translocated) [cytoplasm] + L-phenylalanine [cytoplasm]. Genes: peg.1829 or peg.3399
- monosaccharide-transporting ATPase (rxn05160): D-ribose [extracellular region] + ATP [cytoplasm] + H2O [cytoplasm] => ADP [cytoplasm] + D-ribose [cytoplasm] + H(+) [cytoplasm] + phosphate [cytoplasm]. Genes: (peg.1089 and peg.1090 and peg.189) or (peg.1089 and peg.1090 and peg.3591) or (peg.189 and peg.1893 and peg.1895 and peg.1896) or (peg.189 and peg.3297 and peg.3298 and peg.3300) or (peg.189 and peg.3919 and peg.3920 and peg.3921) or (peg.189 and peg.995 and peg.996) or (peg.1893 and peg.1895 and peg.1896 and peg.3591) or (peg.3297 and peg.3298 and peg.3300 and peg.3591) or (peg.3591 and peg.3919 and peg.3920 and peg.3921) or (peg.3591 and peg.995 and peg.996). EC 3.6.3.17
- L-rhamnose transport via proton symport (rxn05646): H(+) (translocated) [extracellular region] + L-rhamnopyranose [extracellular region] <=> H(+) (translocated) [cytoplasm] + L-rhamnopyranose [cytoplasm]. Genes: peg.500
- TRANS-RXN4LZ-7041.ce (rxn05667): urea [extracellular region] <=> urea [cytoplasm]. Genes: peg.2706
- oligopeptide-transporting ATPase (rxn05537): ATP [cytoplasm] + glycyl-L-aspartate [extracellular region] + H2O [cytoplasm] => ADP [cytoplasm] + glycyl-L-aspartate [cytoplasm] + H(+) [cytoplasm] + phosphate [cytoplasm]. Genes: (peg.1385 and peg.1386) or (peg.2241 and peg.2242 and peg.2243 and peg.2244 and peg.2245) or peg.3140 or (peg.3953 and peg.3954 and peg.3955 and peg.3956 and peg.3957). EC 3.6.3.23
- coupling factors (F0, F1 and CF1) (rxn10042): 4 H(+) (translocated) [extracellular region] + ADP [cytoplasm] + H(+) [cytoplasm] + phosphate [cytoplasm] <=> 4 H(+) (translocated) [cytoplasm] + ATP [cytoplasm] + H2O [cytoplasm]. Genes: peg.3918 or (peg.4057 and peg.4058 and peg.4059 and peg.4060 and peg.4061 and peg.4062 and peg.4063 and peg.4064 and peg.4065). EC 7.1.2.2
- butanesulfonate transport via ABC system (rxn05512): ATP [cytoplasm] + butane-1-sulfonate [extracellular region] + H2O [cytoplasm] => ADP [cytoplasm] + H(+) [cytoplasm] + butane-1-sulfonate [cytoplasm] + phosphate [cytoplasm]. Genes: peg.3595 and peg.3597 and peg.3598
- oligopeptide-transporting ATPase (rxn05544): ATP [cytoplasm] + L-alanyl-L-leucine [extracellular region] + H2O [cytoplasm] => ADP [cytoplasm] + H(+) [cytoplasm] + L-alanyl-L-leucine [cytoplasm] + phosphate [cytoplasm]. Genes: (peg.1385 and peg.1386) or (peg.2241 and peg.2242 and peg.2243 and peg.2244 and peg.2245) or peg.3140 or (peg.3953 and peg.3954 and peg.3955 and peg.3956 and peg.3957). EC 3.6.3.23
- monosaccharide-transporting ATPase (rxn05549): ATP [cytoplasm] + 2-deoxy-D-ribose [extracellular region] + H2O [cytoplasm] => ADP [cytoplasm] + 2-deoxy-D-ribose [cytoplasm] + H(+) [cytoplasm] + phosphate [cytoplasm]. Genes: (peg.1089 and peg.1090 and peg.189) or (peg.1089 and peg.1090 and peg.3591) or (peg.189 and peg.1893 and peg.1895 and peg.1896) or (peg.189 and peg.3297 and peg.3298 and peg.3300) or (peg.189 and peg.3919 and peg.3920 and peg.3921) or (peg.189 and peg.995 and peg.996) or (peg.1893 and peg.1895 and peg.1896 and peg.3591) or (peg.3297 and peg.3298 and peg.3300 and peg.3591) or (peg.3591 and peg.3919 and peg.3920 and peg.3921) or (peg.3591 and peg.995 and peg.996). EC 3.6.3.17
